EMBL GEMs Streptomyces autolyticus CGMCC0516: Carbohydrates and related molecules
Organism: Streptomyces autolyticus CGMCC0516
20 reactions and 11 genes.
The model file names no subsystems; reactions are grouped by the subsystem or pathway that their identifiers have in BiGG, VMH, KEGG or MetaCyc, so a group may be only a fragment of its pathway.

- Starch → Dextrin in the extracellular space. Alpha amylase (EC 3.2.1.1), encoded by WP_079257341.1.
- H2O + NAD+ + Propanal → 2 H+ + NADH + Propionate (n-C3:0) in the cytosol. Aldehyde dehydrogenase  propanal  NAD, encoded by WP_069860517.1 or WP_069860907.1.
- H2O + NAD+ + Aminoacetaldehyde → Glycine + H+ + NADH in the cytosol. Aldehyde dehydrogenase  aminoacetaldehyde  NAD, encoded by WP_069860517.1 or WP_069860907.1.
- H2O + NAD+ + Hexanal → 2 H+ + Hexanoate (n-C6:0) + NADH in the cytosol. Aldehyde dehydrogenase  hexanal  NAD (EC 1.2.1.3, 1.2.1.36, 1.2.1.48), encoded by WP_069860517.1 or WP_069860907.1.
- L-Arabinose + H+ + NADPH ⇌ NADP+ + L Arabinitol in the cytosol. Arabinose reductase (EC 1.1.1.2, 1.1.1.21), encoded by WP_079256692.1.
- H2O + Cellobiose → 2 D-Glucose in the extracellular space. Beta glucosidase  cellobiose (EC 3.2.1.21, 3.2.1.74), encoded by WP_079257760.1.
- H2O + Alpha Methyl D glucoside → D-Glucose + Methanol in the extracellular space. Beta glucosidase  methyl alpha D glucoside (EC 3.2.1.21), encoded by WP_079257760.1.
- H2O + Beta Methylglucoside → D-Glucose + Methanol in the extracellular space. Beta glucosidase (EC 3.2.1.21), encoded by WP_079257760.1.
- D Galactarate → H2O + 5 Dehydro 4 deoxy D glucarate in the cytosol. Galactarate dehydratase (EC 4.2.1.42), no gene assigned.
- 5 Dehydro 4 deoxy D glucarate → Pyruvate + 2 Hydroxy 3 oxopropanoate in the cytosol. 5 dehydro 4 deoxyglucarate aldolase (EC 4.1.2.20), no gene assigned.
- (R)-Glycerate + NAD+ ⇌ H+ + NADH + 2 Hydroxy 3 oxopropanoate in the cytosol. 2 hydroxy 3 oxopropionate reductase  NAD (EC 1.1.1, 1.1.1.60), no gene assigned.
- D-Glucarate → H2O + 5 Dehydro 4 deoxy D glucarate in the cytosol. Glucarate dehydratase (EC 4.2.1.40), encoded by WP_079256255.1.
- 2 Glyoxylate + H+ → CO2 + 2 Hydroxy 3 oxopropanoate in the cytosol. Glyoxalate carboligase (EC 4.1.1.47), encoded by WP_079259416.1.
- ATP + D Gluconate → 6-Phospho-D-gluconate + ADP + H+ in the cytosol. Gluconokinase (EC 2.7.1.12), no gene assigned.
- ATP + 2-Inosose → ADP + Dihydroxyacetone phosphate + 2 H+ + Malonate semialdehyde in the cytosol. Inositol catabolic reactions  lumped, no gene assigned.
- 3 H2O + Alpha L Arabinan → 3 L-Arabinose in the extracellular space. Alpha N arabinofuranosidase, encoded by WP_079257485.1.
- 2-Methylcitrate ⇌ Methylisocitrate in the cytosol. Methyl cis aconitase, no gene assigned.
- Beta D glucose 6 phosphate ⇌ Beta D Glucose 1 phosphate in the cytosol. B phosphoglucomutase (EC 5.4.2.6), encoded by WP_069867278.1.
- H2O + Salicin 6-phosphate → D-Glucose 6-phosphate + 2 Hydroxymethyl phenol in the cytosol. Salicin 6 phosphate glucohydrolase (EC 3.2.1.86), encoded by WP_079257655.1.
- H+ + L-tartrate → CO2 + (R)-Glycerate in the cytosol. Tartrate decarboxylase (EC 4.1.1.73), encoded by WP_069869210.1.

Genes: WP_079257341.1, WP_069860517.1, WP_069860907.1, WP_079256692.1, WP_079257760.1, WP_079256255.1, WP_079259416.1, WP_079257485.1, WP_069867278.1, WP_079257655.1, WP_069869210.1